Organism: Mus musculus
Source: TargetScanHuman 8.0
Method: default predictions from seed matches in 3' UTRs; a lower score predicts stronger repression; sites lie in this species' sequence aligned to the human 3' UTR, and genes are matched by the human symbol

Cumulative weighted context++ score -0.4 or lower (19):
Ap1ar, Baz2a, Ctdspl, Epdr1, Fgfr3, Fzd8, Hoxa1, Hs3st2, Hs3st3b1, Kbtbd8, Lrrc8b, Mtor, Ntrk3, Ppp3ca, Raver2, Smarca5, Trib1, Trib2, Ttc39a

Score from -0.4 to -0.2 (19):
- Insm1 (insulinoma-associated 1)
- Taok1 (TAO kinase 1)
- Seh1l (SEH1-like (S. cerevisiae)
- Kdm6b (KDM1 lysine (K)-specific demethylase 6B)
- Igf1r (insulin-like growth factor I receptor)
- Cep85 (centrosomal protein 85)
- Trim71 (tripartite motif-containing 71)
- Cdyl2 (chromodomain protein, Y chromosome-like 2)
- Zzef1 (zinc finger, ZZ-type with EF hand domain 1)
- Nxf1 (nuclear RNA export factor 1)
- Sim1 (single-minded family bHLH transcription factor 1)
- Nipbl (NIPBL cohesin loading factor)
- Mbnl1 (muscleblind like splicing regulator 1)
- Slc44a1 (solute carrier family 44, member 1)
- Etv3 (ets variant 3)
- Smarcd1 (SWI/SNF related BAF chromatin remodeling complex subunit D1)
- Arhgef12 (Rho guanine nucleotide exchange factor 12)
- Zbtb7a (zinc finger and BTB domain containing 7a)
- Cyp26b1 (cytochrome P450, family 26, subfamily b, polypeptide 1)

Score weaker than -0.2, or not scored (9):
- Ago2 (argonaute RISC catalytic subunit 2)
- Bmpr2 (bone morphogenetic protein receptor type 2)
- Fzd5 (frizzled class receptor 5)
- Icmt (isoprenylcysteine carboxyl methyltransferase)
- Mtmr3 (myotubularin related protein 3)
- Rmnd5a (required for meiotic nuclear division 5 homolog A)
- Rsbn1l (round spermatid basic protein 1-like)
- Thap2 (THAP domain containing, apoptosis associated protein 2)
- Tlcd5 (TLC domain containing 5)

microRNA family: miR-99-5p/100-5p (seed ACCCGUA)
Members: mmu-miR-100-5p AACCCGUAGAUCCGAACUUGUG; mmu-miR-99a-5p AACCCGUAGAUCCGAUCUUGUG; mmu-miR-99b-5p CACCCGUAGAACCGACCUUGCG
